Organism: Ectothiorhodospira mobilis. Proteins placed by automatic annotation (unreviewed entries).

Member: phenylacetate--CoA ligase (EC 6.2.1.30). Genes: SAMN05421721_10325 (A0A1I4Q006)
  2-phenylacetate + ATP + CoA = phenylacetyl-CoA + AMP + diphosphate [RHEA:20956]

Pathway: phenylacetate degradation (aromatic compound metabolism) in Ectothiorhodospira mobilis.
